Organism: Pseudodonghicola xiamenensis. Proteins placed by automatic annotation (unreviewed entries).

Sub-pathway: UMP from uracil
Step 1 of 1: uracil phosphoribosyltransferase (EC 2.4.2.9). Genes: upp (GCM10010961_22650, A0A8J3H8I5)
  UMP + diphosphate = 5-phospho-alpha-D-ribose 1-diphosphate + uracil [RHEA:13017]

Pathway: UMP biosynthesis via salvage pathway (pyrimidine metabolism) in Pseudodonghicola xiamenensis.
